A KEGG organism pathway
Organism: Shewanella mesophila (Prokaryotes > Bacteria > other Gammaproteobacteria > Shewanella)
Projected from a reference pathway through KEGG orthologs, so not all of it need apply to this organism.

## Reaction sequence 1
1. D-Glucose 1-phosphate => dTDP-glucose. dTTP + D-Glucose 1-phosphate <=> Diphosphate + dTDP-glucose (R02328, EC 2.7.7.24). Catalysed by glucose-1-phosphate thymidylyltransferase: rfbA (K0I73_12220).
2. dTDP-glucose => dTDP-4-oxo-6-deoxy-D-glucose. dTDP-glucose <=> dTDP-4-oxo-6-deoxy-D-glucose + H2O (R06513, EC 4.2.1.46). Catalysed by dTDP-glucose 4,6-dehydratase: rfbB (K0I73_18340).
3. dTDP-4-oxo-6-deoxy-D-glucose <=> dTDP-4-dehydro-beta-L-rhamnose (R06514, EC 5.1.3.13). Catalysed by dTDP-4-dehydrorhamnose 3,5-epimerase: rfbC (K0I73_18335).
4. dTDP-4-dehydro-beta-L-rhamnose => dTDP-L-rhamnose. dTDP-L-rhamnose + NADP+ <=> dTDP-4-dehydro-beta-L-rhamnose + NADPH + H+ (R02777, EC 1.1.1.133). Catalysed by dTDP-4-dehydrorhamnose reductase: K0I73_12700, rfbD (K0I73_18345).

## Further reactions
* UDP-N-acetyl-alpha-D-glucosamine => UDP-2-acetamido-2,6-dideoxy-beta-L-arabino-hexos-4-ulose. UDP-N-acetyl-alpha-D-glucosamine <=> UDP-2-acetamido-2,6-dideoxy-beta-L-arabino-hexos-4-ulose + H2O (R09697, EC 4.2.1.115). Catalysed by UDP-N-acetylglucosamine 4,6-dehydratase: pseB (K0I73_12710).
* UDP-glucose => UDP-glucuronate. UDP-glucose + H2O + 2 NAD+ <=> UDP-glucuronate + 2 NADH + 2 H+ (R00286, EC 1.1.1.22). Catalysed by UDPglucose 6-dehydrogenase: K0I73_12230.
* Pseudaminic acid => CMP-pseudaminic acid. Pseudaminic acid + CTP <=> CMP-pseudaminic acid + Diphosphate (R09843, EC 2.7.7.81). Catalysed by pseudaminic acid cytidylyltransferase: pseF (K0I73_12705).
* D-Glucose 1-phosphate <=> UDP-glucose. UTP + D-Glucose 1-phosphate <=> Diphosphate + UDP-glucose (R00289, EC 2.7.7.9). Catalysed by UTP--glucose-1-phosphate uridylyltransferase: galU (K0I73_12085), galU (K0I73_12225).
* N-Acetyl-alpha-D-glucosamine 1-phosphate => UDP-N-acetyl-alpha-D-glucosamine. UTP + N-Acetyl-alpha-D-glucosamine 1-phosphate <=> Diphosphate + UDP-N-acetyl-alpha-D-glucosamine (R00416, EC 2.7.7.23). Catalysed by bifunctional UDP-N-acetylglucosamine pyrophosphorylase / glucosamine-1-phosphate N-acetyltransferase: glmU (K0I73_18920).

## Other genes on the map
* galE (K0I73_12090): UDP-glucose 4-epimerase GalE [K01784; EC 5.1.3.2]
* K0I73_06615: phospho-sugar mutase [K01840; EC 5.4.2.8]

## Compounds on the reference map, across all species
UDP-glucose; UDP-N-acetyl-alpha-D-glucosamine; UDP-alpha-D-galactose; D-Fructose 6-phosphate; GDP-mannose; D-Glucose 1-phosphate; CMP-N-acetylneuraminate; UDP-glucuronate; UDP-N-acetyl-D-galactosamine; N-Acetylneuraminate; D-Mannose 6-phosphate; GDP-L-fucose; CDP-glucose; UDP-D-galacturonate; D-Mannose 1-phosphate; N-Acetyl-D-mannosamine; dTDP-4-dehydro-beta-L-rhamnose; dTDP-glucose; UDP-N-acetyl-D-mannosamine; CDP-4-dehydro-6-deoxy-D-glucose; GDP-4-dehydro-6-deoxy-D-mannose; CDP-abequose; UDP-L-iduronate; GDP-6-deoxy-D-talose; GDP-6-deoxy-D-mannose; dTDP-6-deoxy-beta-L-talose; dTDP-L-rhamnose; CDP-3,6-dideoxy-D-glucose; CDP-3,6-dideoxy-D-mannose; UDP-alpha-D-galactofuranose; dTDP-4-amino-4,6-dideoxy-D-glucose; CDP-4-dehydro-3,6-dideoxy-D-glucose; dTDP-4-amino-4,6-dideoxy-D-galactose; N-Acetyl-alpha-D-glucosamine 1-phosphate; UDP-N-acetyl-2-amino-2-deoxy-D-glucuronate; UDP-2-acetamido-4-dehydro-2,6-dideoxyglucose; UDP-2-acetamido-4-amino-2,4,6-trideoxy-alpha-D-glucose; dTDP-4-acetamido-4,6-dideoxy-D-glucose; UDP-N-acetyl-D-mannosaminouronate; dTDP-D-fucose; dTDP-4-oxo-6-deoxy-D-glucose; dTDP-3-oxo-6-deoxy-D-glucose; dTDP-3-amino-3,6-dideoxy-D-glucose; UDP-N-acetyl-D-galactosaminuronic acid; CDP-4-dehydro-3,6-dideoxy-D-glucose epimer; CDP-ascarylose; UDP-2,3-diacetamido-2,3-dideoxy-alpha-D-glucuronate; UDP-2,3-diacetamido-2,3-dideoxy-alpha-D-mannuronate; UDP-2-acetamido-2,6-dideoxy-beta-L-arabino-hexos-4-ulose; dTDP-3-amino-3,6-dideoxy-alpha-D-galactopyranose; dTDP-3-dehydro-6-deoxy-alpha-D-galactopyranose; UDP-4-amino-4,6-dideoxy-N-acetyl-beta-L-altrosamine; UDP-2,4-bis(acetamido)-2,4,6-trideoxy-beta-L-altropyranose; 2,4-Bis(acetamido)-2,4,6-trideoxy-beta-L-altropyranose; Pseudaminic acid; CMP-pseudaminic acid; dTDP-3-acetamido-3,6-dideoxy-alpha-D-galactopyranose; UDP-2-acetamido-3-amino-2,3-dideoxy-alpha-D-glucuronate; UDP-2-acetamido-2-deoxy-alpha-D-ribo-hex-3-uluronate; dTDP-4-acetamido-4,6-dideoxy-alpha-D-galactose; GDP-4-dehydro-3,6-dideoxy-alpha-D-mannose; GDP-beta-L-colitose; GDP-4-amino-4,6-dideoxy-alpha-D-mannose; GDP-4-acetamido-4,6-dideoxy-alpha-D-mannose; dTDP-alpha-D-fucofuranose; UDP-2-acetamido-2,6-dideoxy-beta-L-talose; UDP-2-acetamido-2,6-dideoxy-beta-L-lyxo-4-hexulose; UDP-N-acetyl-beta-L-fucosamine; UDP-2-acetamido-2-deoxy-alpha-D-galacturonamide; UDP-2,3-dideoxy-2-acetamido-3-acetamidino-alpha-D-mannuronic acid; UDP-2-acetamido-4-(D-alanylamino)-2,4,6-trideoxy-alpha-D-glucopyranose; UDP-2-acetamido-4-(D-alanylamino)-2,4,6-trideoxy-alpha-D-mannopyranose; 2-Acetamido-4-(D-alanylamino)-2,4,6-trideoxy-D-mannopyranose; 5-N-Acetyl-7-N-(D-alanyl)-legionaminic acid; CMP-5-N-acetyl-7-N-(D-alanyl)-legionaminic acid; UDP-2,4-diacetamido-2,4,6-trideoxy-beta-L-idose; UDP-2,4-diacetamido-2,4,6-trideoxy-beta-L-gulose; 2,4-Diacetamido-2,4,6-trideoxy-beta-L-gulose; 5,7-Diacetamido-3,5,7,9-tetradeoxy-L-glycero-D-galacto-non-2-ulosonic acid; CMP-5,7-diacetamido-3,5,7,9-tetradeoxy-L-glycero-D-galacto-non-2-ulosonic acid; dTDP-3-acetamido-3,6-dideoxy-alpha-D-glucose; UDP-2-acetamido-2,6-dideoxy-beta-L-mannose; UDP-2-acetamido-2,6-dideoxy-beta-L-glucose; UDP-2-acetamido-2,6-dideoxy-alpha-D-galactose; UDP-2-acetamido-2,6-dideoxy-alpha-D-glucose; UDP-2,6-dideoxy-2-acetamidino-beta-L-galactose; UDP-4-amino-4,6-dideoxy-N-acetyl-beta-L-idosamine; GDP-N-formyl-alpha-D-perosamine; UDP-2-acetamido-4-amino-2,4,6-trideoxy-D-galactose; UDP-2-acetamido-2-deoxy-L-altruronic acid

This pathway is O-Antigen nucleotide sugar biosynthesis - Shewanella mesophila.
KEGG pathway smes00541
Class: Metabolism > Glycan biosynthesis and metabolism

The O-antigen is a repetitive glycan polymer with a repeat unit of two to six sugar residues, and comprises the outermost and immunogenic domain of the lipopolysaccharide (map00540). Most of the sugar residues are derived from nucleotide sugars and the genes for their biosynthesis seem to be well conserved among Gram-negative bacterial species. They include UDP-sugars synthesized from Glc-1P via UDP-Glc or from GlcNAc-1P via UDP-GlcNAc, GDP-sugars synthesized from Fru-6P via GDP-Man, and dTDP-sugars and CDP-sugars synthesized from Glc-1P via dTDP-Glc and CDP-Glc, respectively. CMP-sugars are also synthesized from UDP-GlcNAc. The O-antigen nucleotide sugar biosynthesis genes often form gene clusters with glycosyltransferase genes and other processing genes such as for translocation and polymerization.

## Modules complete in this genome
* CMP-KDO biosynthesis, ribulose-5P => CMP-KDO (M00063)
* dTDP-L-Rha biosynthesis, Glc-1P => dTDP-L-Rha (M00793)

## Related pathways
* Amino sugar and nucleotide sugar metabolism
